MapMan bin: Photosynthesis > photophosphorylation > photosystem II > PS-II complex > reaction center complex
Species: Manihot esculenta
Database: MapMan bin assignment (MapMan store resource 540)
Identifier: 1.1.1.2.1
Parent bin: Photosynthesis > photophosphorylation > photosystem II > PS-II complex
Child terms with annotated genes: Photosynthesis > photophosphorylation > photosystem II > PS-II complex > reaction center complex > component D1/PsbA (1); Photosynthesis > photophosphorylation > photosystem II > PS-II complex > reaction center complex > component D2/PsbD (1); Photosynthesis > photophosphorylation > photosystem II > PS-II complex > reaction center complex > component CP47/PsbB (1); Photosynthesis > photophosphorylation > photosystem II > PS-II complex > reaction center complex > component CP43/PsbC (1); Photosynthesis > photophosphorylation > photosystem II > PS-II complex > reaction center complex > cytochrome b559 heterodimer (2); Photosynthesis > photophosphorylation > photosystem II > PS-II complex > reaction center complex > component PsbI (2)

Photosynthesis > photophosphorylation > photosystem II > PS-II complex > reaction center complex > component D1/PsbA (1):
- psbA (photosystem II protein D1)

Photosynthesis > photophosphorylation > photosystem II > PS-II complex > reaction center complex > component D2/PsbD (1):
psbD

Photosynthesis > photophosphorylation > photosystem II > PS-II complex > reaction center complex > component CP47/PsbB (1):
- psbB (photosystem II 47 kDa protein)

Photosynthesis > photophosphorylation > photosystem II > PS-II complex > reaction center complex > component CP43/PsbC (1):
- psbC (photosystem II 44 kDa protein)

Photosynthesis > photophosphorylation > photosystem II > PS-II complex > reaction center complex > cytochrome b559 heterodimer (2):
psbE, psbF

Photosynthesis > photophosphorylation > photosystem II > PS-II complex > reaction center complex > component PsbI (2):
manes.12g100800, psbI
